TCA cycle, glyoxylate bypass in Vibrio parahaemolyticus RIMD 2210633 RIMD 2210633 sub RIMD 2210633

Genome GCF_000196095.1 (Gammaproteobacteria); 2 of 2 orthologous groups present.

- AceA, Isocitrate lyase (COG2224; EC 4.1.3.1): VP_RS02810 (WP_005460165.1, 436 aa)
- AceB, Malate synthase (COG2225; EC 2.3.3.9): VP_RS02805 (WP_005483026.1, 542 aa), VP_RS16240 (WP_005479980.1, 192 aa)
